L-proline degradation into L-glutamate in Marinococcus halophilus

Class: Amino-acid degradation. Proteins placed by automatic annotation (unreviewed entries).

Sub-pathway: L-glutamate from L-proline
Step 1 of 2: proline dehydrogenase (EC 1.5.5.2). Genes: MHA01_24530 (A0A510Y834)
  L-proline + a quinone = (S)-1-pyrroline-5-carboxylate + a quinol + H(+) [RHEA:23784]
